Organism: Manihot esculenta
Source: MapMan bin assignment (MapMan store resource 540)

Genes assigned to this bin (1):
- LOC110604416 (SWR1 complex subunit 6)

MapMan bin: Chromatin organisation > nucleosome remodeling > SWR1 chromatin remodeling complex > component SWC6
Identifier: 12.4.4.3
Parent bin: Chromatin organisation > nucleosome remodeling > SWR1 chromatin remodeling complex
